Protein sumoylation in Coniochaeta ligniaria NRRL 30616

Class: Protein modification. Proteins placed by automatic annotation (unreviewed entries).

Other members. Genes: CONLIGDRAFT_637972 (A0A1J7I6H6), CONLIGDRAFT_84590 (A0A1J7IVR1), CONLIGDRAFT_652287 (A0A1J7J1F6)
